Organism: Eragrostis tef
Source: PlantRegMap (part 2 of 2)
Method: promoter motif matches that lie in conserved elements or pass the FunTFBS conservation filter

Targets with a motif in a conserved element, continued:
maker-scaffold3868-augustus-gene-0.33 maker-scaffold2426-augustus-gene-1.33 snap_masked-scaffold2192-abinit-gene-2.15 snap_masked-scaffold500-abinit-gene-0.26 maker-scaffold6139-snap-gene-1.33 maker-scaffold4011-augustus-gene-0.32 maker-scaffold585-augustus-gene-0.31 maker-scaffold1536-snap-gene-2.52 snap_masked-scaffold6292-abinit-gene-0.12 maker-scaffold1069-augustus-gene-1.26 maker-scaffold4662-snap-gene-1.45 maker-scaffold5985-snap-gene-0.37 maker-scaffold553-augustus-gene-2.43 maker-scaffold292-snap-gene-0.48 maker-scaffold6072-augustus-gene-0.29 augustus_masked-scaffold1658-abinit-gene-0.12 snap_masked-scaffold8249-abinit-gene-0.11 maker-scaffold5768-snap-gene-0.34 maker-scaffold5617-augustus-gene-1.55 maker-scaffold877-snap-gene-0.16 maker-scaffold202-augustus-gene-3.32 maker-scaffold5458-augustus-gene-1.30 maker-scaffold2152-snap-gene-0.30 maker-scaffold7855-snap-gene-0.11 augustus_masked-scaffold3858-abinit-gene-0.6
maker-scaffold5600-snap-gene-1.54 maker-scaffold9558-augustus-gene-0.22 maker-scaffold2760-snap-gene-1.41 maker-scaffold1867-augustus-gene-0.32 augustus_masked-scaffold8436-abinit-gene-0.1 maker-scaffold383-augustus-gene-1.23 maker-scaffold6911-augustus-gene-0.16 maker-scaffold1266-snap-gene-0.22 maker-scaffold3748-snap-gene-0.11 maker-scaffold553-augustus-gene-3.46 snap_masked-scaffold9896-abinit-gene-0.19 maker-scaffold8186-augustus-gene-0.39 maker-scaffold7587-augustus-gene-0.25 maker-scaffold3349-snap-gene-0.37 maker-scaffold2154-snap-gene-1.26 augustus_masked-scaffold4231-abinit-gene-0.0 augustus_masked-scaffold2179-abinit-gene-0.9 maker-scaffold2368-augustus-gene-0.30 maker-scaffold8406-snap-gene-0.30 maker-scaffold1062-snap-gene-2.49 maker-scaffold806-augustus-gene-0.36 augustus_masked-scaffold2788-abinit-gene-3.8 maker-scaffold5482-snap-gene-1.63 maker-scaffold2512-snap-gene-0.20 augustus_masked-scaffold13047-abinit-gene-0.1
maker-scaffold8018-snap-gene-0.45 maker-scaffold6062-augustus-gene-0.25 maker-scaffold839-augustus-gene-2.17 maker-scaffold9504-augustus-gene-0.39 maker-scaffold6412-augustus-gene-0.23 maker-scaffold4647-augustus-gene-1.38 maker-scaffold4053-augustus-gene-1.25 maker-scaffold2176-snap-gene-2.15 maker-scaffold3688-augustus-gene-1.31 maker-scaffold5884-augustus-gene-1.37 maker-scaffold8772-snap-gene-0.25 maker-scaffold1365-augustus-gene-1.52 maker-scaffold1946-snap-gene-0.46 snap_masked-scaffold8281-abinit-gene-0.11 maker-scaffold3809-augustus-gene-1.50 augustus_masked-scaffold2913-abinit-gene-2.4 snap_masked-scaffold5973-abinit-gene-1.9 maker-scaffold94-augustus-gene-0.48 maker-scaffold1050-snap-gene-0.52 maker-scaffold5498-augustus-gene-1.30 maker-scaffold4696-augustus-gene-0.22 maker-scaffold8463-snap-gene-0.55 augustus_masked-scaffold2546-abinit-gene-0.1 maker-scaffold5976-snap-gene-0.11 maker-scaffold2810-snap-gene-0.22
maker-scaffold762-augustus-gene-3.21 maker-scaffold11576-augustus-gene-0.5 maker-scaffold1313-augustus-gene-0.38 maker-scaffold7773-snap-gene-0.34 maker-scaffold4420-snap-gene-0.28 maker-scaffold1147-augustus-gene-0.22 maker-scaffold8623-augustus-gene-0.52 maker-scaffold4578-snap-gene-1.11 maker-scaffold214-augustus-gene-2.55 maker-scaffold624-augustus-gene-1.32 maker-scaffold19718-snap-gene-0.6 augustus_masked-scaffold2512-abinit-gene-0.5 maker-scaffold8066-augustus-gene-0.38 snap_masked-scaffold2855-abinit-gene-0.22 augustus_masked-scaffold5018-abinit-gene-1.6 maker-scaffold6812-augustus-gene-0.32 maker-scaffold13177-snap-gene-0.41 maker-scaffold1577-snap-gene-1.40 maker-scaffold7091-augustus-gene-0.31 maker-scaffold914-snap-gene-0.41 maker-scaffold556-snap-gene-1.27 maker-scaffold9398-snap-gene-0.16 maker-scaffold9966-augustus-gene-0.32 maker-scaffold800-augustus-gene-0.25 maker-scaffold5499-snap-gene-0.37
maker-scaffold51-snap-gene-1.62 maker-scaffold5600-snap-gene-0.47 maker-scaffold586-snap-gene-0.41 maker-scaffold4271-augustus-gene-0.24 maker-scaffold1062-augustus-gene-1.31 maker-scaffold664-augustus-gene-0.25 maker-scaffold17-augustus-gene-1.38 maker-scaffold9005-snap-gene-0.33 maker-scaffold7823-snap-gene-0.39 maker-scaffold2912-snap-gene-0.32 maker-scaffold7347-augustus-gene-1.37 maker-scaffold1158-snap-gene-0.18 augustus_masked-scaffold1559-abinit-gene-0.0 augustus_masked-scaffold6505-abinit-gene-0.2 maker-scaffold11146-snap-gene-0.23 maker-scaffold8213-augustus-gene-0.34 snap_masked-scaffold1577-abinit-gene-1.15 maker-scaffold722-snap-gene-0.36 maker-scaffold6306-augustus-gene-0.37 maker-scaffold1596-augustus-gene-2.30 augustus_masked-scaffold2718-abinit-gene-0.2 maker-scaffold404-snap-gene-4.37 maker-scaffold1490-augustus-gene-1.40 maker-scaffold2705-augustus-gene-0.26 maker-scaffold10365-snap-gene-0.45
augustus_masked-scaffold1314-abinit-gene-2.2 maker-scaffold4515-snap-gene-2.33 maker-scaffold42-snap-gene-0.34 augustus_masked-scaffold58-abinit-gene-0.8 maker-scaffold525-augustus-gene-1.32 maker-scaffold6599-augustus-gene-0.15 augustus_masked-scaffold252-abinit-gene-0.4 maker-scaffold8601-augustus-gene-0.36 maker-scaffold699-snap-gene-1.50 maker-scaffold6042-snap-gene-1.64 maker-scaffold2698-augustus-gene-0.30 snap_masked-scaffold5803-abinit-gene-0.21 snap_masked-scaffold17415-abinit-gene-0.7 maker-scaffold5362-augustus-gene-1.12 snap_masked-scaffold762-abinit-gene-0.10 maker-scaffold2987-snap-gene-0.41 maker-scaffold2659-augustus-gene-0.29 maker-scaffold2860-snap-gene-0.22 maker-scaffold5712-augustus-gene-2.34 maker-scaffold1301-snap-gene-1.30 maker-scaffold446-augustus-gene-1.13 maker-scaffold4814-augustus-gene-1.21 maker-scaffold599-augustus-gene-1.33 maker-scaffold1346-snap-gene-0.58 maker-scaffold165-snap-gene-0.36
maker-scaffold8478-snap-gene-0.43 maker-scaffold284-snap-gene-1.22 maker-scaffold1632-augustus-gene-0.35 maker-scaffold2981-snap-gene-0.46 snap_masked-scaffold1913-abinit-gene-0.32 augustus_masked-scaffold7731-abinit-gene-0.8 maker-scaffold3095-snap-gene-1.34 maker-scaffold3196-augustus-gene-1.31 augustus_masked-scaffold4523-abinit-gene-0.9 maker-scaffold304-augustus-gene-1.32 maker-scaffold441-snap-gene-2.43 maker-scaffold10599-augustus-gene-0.9 maker-scaffold3206-augustus-gene-2.12 maker-scaffold5700-augustus-gene-0.17 maker-scaffold4117-snap-gene-0.52 maker-scaffold1477-snap-gene-0.28 maker-scaffold1278-snap-gene-0.51 maker-scaffold10604-augustus-gene-0.23 maker-scaffold449-snap-gene-0.40 maker-scaffold1913-augustus-gene-1.38 snap_masked-scaffold7401-abinit-gene-0.27 maker-scaffold1098-augustus-gene-2.45 maker-scaffold1249-snap-gene-0.10 snap_masked-scaffold48-abinit-gene-4.14 maker-scaffold1028-snap-gene-1.36
augustus_masked-scaffold2433-abinit-gene-0.4 snap_masked-scaffold504-abinit-gene-1.21 maker-scaffold1360-snap-gene-1.28 augustus_masked-scaffold6238-abinit-gene-0.5 maker-scaffold756-snap-gene-3.44 snap_masked-scaffold1321-abinit-gene-0.4 maker-scaffold8213-augustus-gene-0.35 maker-scaffold1109-snap-gene-0.39 maker-scaffold1832-snap-gene-0.41 maker-scaffold5995-augustus-gene-1.34 augustus_masked-scaffold10416-abinit-gene-0.8 augustus_masked-scaffold8624-abinit-gene-0.2 maker-scaffold857-snap-gene-0.31 maker-scaffold3316-snap-gene-0.41 maker-scaffold14433-snap-gene-0.17 snap_masked-scaffold2261-abinit-gene-1.25 maker-scaffold10091-snap-gene-0.22 maker-scaffold10729-snap-gene-0.9 maker-scaffold458-snap-gene-1.49 maker-scaffold306-snap-gene-1.55 maker-scaffold2426-augustus-gene-0.31 maker-scaffold263-augustus-gene-0.42 augustus_masked-scaffold2786-abinit-gene-0.11 snap_masked-scaffold2760-abinit-gene-1.23 maker-scaffold2236-snap-gene-0.39
maker-scaffold9193-snap-gene-0.30 maker-scaffold815-snap-gene-1.53 maker-scaffold8817-augustus-gene-0.15 maker-scaffold750-augustus-gene-1.44 maker-scaffold1314-snap-gene-0.25 maker-scaffold2112-snap-gene-2.34 maker-scaffold1314-snap-gene-2.50 maker-scaffold21443-snap-gene-0.4 maker-scaffold1788-snap-gene-0.18 maker-scaffold7931-augustus-gene-1.33 augustus_masked-scaffold1889-abinit-gene-1.7 maker-scaffold581-snap-gene-0.12 maker-scaffold94-augustus-gene-0.42 maker-scaffold3294-augustus-gene-0.28 snap_masked-scaffold2372-abinit-gene-0.14 augustus_masked-scaffold1824-abinit-gene-0.2 maker-scaffold756-snap-gene-0.49 augustus_masked-scaffold2045-abinit-gene-1.1 maker-scaffold7713-augustus-gene-0.24 augustus_masked-scaffold1593-abinit-gene-0.14 augustus_masked-scaffold904-abinit-gene-1.4 maker-scaffold3062-augustus-gene-0.25 maker-scaffold2740-snap-gene-1.20 maker-scaffold9042-augustus-gene-0.38 snap_masked-scaffold1813-abinit-gene-0.12
maker-scaffold880-snap-gene-0.38 maker-scaffold803-augustus-gene-1.60 maker-scaffold9182-augustus-gene-0.36 maker-scaffold3353-augustus-gene-0.27 maker-scaffold868-snap-gene-1.30 augustus_masked-scaffold1091-abinit-gene-0.1 maker-scaffold710-snap-gene-0.32 snap_masked-scaffold2369-abinit-gene-0.25 maker-scaffold82-snap-gene-2.44 augustus_masked-scaffold1017-abinit-gene-1.0 maker-scaffold6004-snap-gene-1.60 maker-scaffold1491-augustus-gene-1.14 maker-scaffold423-snap-gene-0.41 augustus_masked-scaffold1314-abinit-gene-4.10 maker-scaffold1575-snap-gene-0.25 maker-scaffold722-snap-gene-4.48 maker-scaffold9365-snap-gene-0.45 maker-scaffold6812-augustus-gene-0.26 maker-scaffold629-augustus-gene-2.31 maker-scaffold2806-snap-gene-0.53 augustus_masked-scaffold6363-abinit-gene-1.4 snap_masked-scaffold7842-abinit-gene-1.20 maker-scaffold10266-snap-gene-0.16 maker-scaffold2572-augustus-gene-1.30 maker-scaffold1137-augustus-gene-0.25
augustus_masked-scaffold7856-abinit-gene-0.3 augustus_masked-scaffold3412-abinit-gene-3.6 maker-scaffold9696-snap-gene-0.44 maker-scaffold2227-augustus-gene-0.36 maker-scaffold1383-snap-gene-1.13 augustus_masked-scaffold4970-abinit-gene-0.10 maker-scaffold3958-augustus-gene-4.30 maker-scaffold7158-snap-gene-0.48 maker-scaffold3958-augustus-gene-4.27 maker-scaffold3598-augustus-gene-0.32 maker-scaffold2616-augustus-gene-1.32 maker-scaffold330-augustus-gene-0.34 maker-scaffold5524-augustus-gene-0.25 maker-scaffold2787-snap-gene-1.50 maker-scaffold5455-augustus-gene-0.19 maker-scaffold14278-augustus-gene-0.14 augustus_masked-scaffold1301-abinit-gene-1.8 augustus_masked-scaffold6221-abinit-gene-0.5 maker-scaffold2443-snap-gene-4.41 maker-scaffold450-augustus-gene-0.21 maker-scaffold2724-snap-gene-0.49 maker-scaffold5866-snap-gene-1.39 maker-scaffold2868-snap-gene-2.27 snap_masked-scaffold3116-abinit-gene-2.20 augustus_masked-scaffold603-abinit-gene-1.5
maker-scaffold2740-snap-gene-0.21 maker-scaffold1823-snap-gene-0.36 maker-scaffold8552-snap-gene-0.26 maker-scaffold3795-augustus-gene-1.61 maker-scaffold7889-augustus-gene-0.12 maker-scaffold2199-augustus-gene-0.30 maker-scaffold1244-augustus-gene-0.13 maker-scaffold7347-snap-gene-2.20 maker-scaffold8552-augustus-gene-0.19 maker-scaffold2025-snap-gene-0.33 snap_masked-scaffold6969-abinit-gene-1.15 maker-scaffold4823-snap-gene-0.53 maker-scaffold1889-augustus-gene-2.16 snap_masked-scaffold2926-abinit-gene-0.32 snap_masked-scaffold6270-abinit-gene-0.20 maker-scaffold788-augustus-gene-2.13 maker-scaffold1119-augustus-gene-0.31 maker-scaffold5181-augustus-gene-1.21 augustus_masked-scaffold11367-abinit-gene-0.13 maker-scaffold1851-augustus-gene-0.36 maker-scaffold231-augustus-gene-1.39 maker-scaffold6079-augustus-gene-0.19 maker-scaffold4729-snap-gene-0.23 maker-scaffold3724-augustus-gene-0.45 maker-scaffold262-snap-gene-0.24
snap_masked-scaffold3973-abinit-gene-2.29 maker-scaffold7114-snap-gene-0.32 snap_masked-scaffold570-abinit-gene-0.15 maker-scaffold2471-snap-gene-0.21 maker-scaffold722-snap-gene-2.34 maker-scaffold1156-snap-gene-2.36 snap_masked-scaffold6072-abinit-gene-0.16 maker-scaffold2378-augustus-gene-0.21 maker-scaffold370-snap-gene-2.45 maker-scaffold7268-snap-gene-0.51 maker-scaffold730-augustus-gene-0.10 maker-scaffold9310-snap-gene-0.29 maker-scaffold7436-augustus-gene-0.11 maker-scaffold4012-snap-gene-0.58 augustus_masked-scaffold4416-abinit-gene-0.0 maker-scaffold3524-snap-gene-0.23 maker-scaffold2117-augustus-gene-1.23 maker-scaffold9119-augustus-gene-0.39 maker-scaffold1191-snap-gene-0.50 maker-scaffold2698-augustus-gene-0.35 maker-scaffold3838-augustus-gene-1.25 snap_masked-scaffold404-abinit-gene-1.16 maker-scaffold7713-augustus-gene-0.22 maker-scaffold876-augustus-gene-0.26 maker-scaffold15706-snap-gene-0.36
maker-scaffold1135-augustus-gene-1.19 maker-scaffold1899-augustus-gene-0.50 maker-scaffold4851-augustus-gene-0.39 maker-scaffold1191-snap-gene-0.49 augustus_masked-scaffold804-abinit-gene-0.4 maker-scaffold13705-augustus-gene-0.10 maker-scaffold2895-augustus-gene-0.26 augustus_masked-scaffold5042-abinit-gene-0.12 maker-scaffold35-snap-gene-1.38 maker-scaffold8018-augustus-gene-1.28 maker-scaffold2615-augustus-gene-2.40 augustus_masked-scaffold2754-abinit-gene-1.1 maker-scaffold5001-augustus-gene-0.16 maker-scaffold1510-snap-gene-1.46 augustus_masked-scaffold1915-abinit-gene-2.2 maker-scaffold1985-snap-gene-1.26 maker-scaffold4012-snap-gene-0.52 maker-scaffold7050-snap-gene-0.10 snap_masked-scaffold2684-abinit-gene-1.15 maker-scaffold2694-snap-gene-2.31 maker-scaffold1906-snap-gene-3.39 maker-scaffold5089-snap-gene-1.40 maker-scaffold1949-augustus-gene-0.27 maker-scaffold1898-augustus-gene-0.45 maker-scaffold1383-augustus-gene-1.10
maker-scaffold6986-snap-gene-0.57 maker-scaffold8991-augustus-gene-0.29 maker-scaffold6084-snap-gene-0.32 snap_masked-scaffold9689-abinit-gene-0.10 maker-scaffold164-snap-gene-0.20 maker-scaffold116-snap-gene-1.29 maker-scaffold2400-snap-gene-0.45 maker-scaffold10598-augustus-gene-0.36 maker-scaffold869-snap-gene-0.32 maker-scaffold2045-snap-gene-1.39 maker-scaffold12047-snap-gene-0.45 maker-scaffold5524-snap-gene-1.66 snap_masked-scaffold6221-abinit-gene-0.25 maker-scaffold6847-augustus-gene-1.16 maker-scaffold1934-augustus-gene-1.46 maker-scaffold3688-augustus-gene-2.32 maker-scaffold8077-snap-gene-1.51 maker-scaffold11719-snap-gene-0.19 maker-scaffold574-snap-gene-1.35 maker-scaffold3032-augustus-gene-0.13 maker-scaffold2267-augustus-gene-1.26 snap_masked-scaffold616-abinit-gene-0.15 maker-scaffold1649-snap-gene-1.51 maker-scaffold4392-snap-gene-1.19 maker-scaffold2910-augustus-gene-0.30
augustus_masked-scaffold3286-abinit-gene-0.0 maker-scaffold462-augustus-gene-2.33 maker-scaffold8860-augustus-gene-0.28 maker-scaffold4990-augustus-gene-0.24 snap_masked-scaffold12745-abinit-gene-0.9 maker-scaffold1028-augustus-gene-0.38 snap_masked-scaffold7587-abinit-gene-1.10 maker-scaffold10585-augustus-gene-0.31 maker-scaffold1155-snap-gene-1.41 maker-scaffold6887-snap-gene-0.36 augustus_masked-scaffold5483-abinit-gene-1.0 maker-scaffold1044-snap-gene-1.53 maker-scaffold746-snap-gene-0.56 maker-scaffold365-augustus-gene-0.25 snap_masked-scaffold5600-abinit-gene-1.32 maker-scaffold2267-snap-gene-1.30 maker-scaffold5824-snap-gene-0.24 maker-scaffold4451-augustus-gene-1.28 maker-scaffold5551-snap-gene-0.43 maker-scaffold17547-snap-gene-0.25 maker-scaffold304-snap-gene-0.32 snap_masked-scaffold1899-abinit-gene-0.21 maker-scaffold3057-augustus-gene-1.20 maker-scaffold3196-augustus-gene-0.39 maker-scaffold2374-snap-gene-0.13
maker-scaffold32-snap-gene-0.32 maker-scaffold159-augustus-gene-2.24 maker-scaffold1402-snap-gene-0.47 maker-scaffold438-snap-gene-0.23 maker-scaffold430-augustus-gene-0.40 maker-scaffold2436-snap-gene-0.26 maker-scaffold7505-augustus-gene-0.34 maker-scaffold112-snap-gene-0.34 snap_masked-scaffold8292-abinit-gene-0.21 maker-scaffold6517-augustus-gene-1.15 snap_masked-scaffold3392-abinit-gene-0.26 maker-scaffold166-snap-gene-1.34 maker-scaffold7537-snap-gene-0.22 maker-scaffold5408-augustus-gene-0.32 maker-scaffold4982-augustus-gene-0.43 maker-scaffold5482-augustus-gene-0.39 maker-scaffold5410-augustus-gene-0.20 maker-scaffold7192-snap-gene-0.41 maker-scaffold2871-augustus-gene-0.32 augustus_masked-scaffold3047-abinit-gene-0.4 maker-scaffold5457-snap-gene-0.40 maker-scaffold3692-augustus-gene-0.50 maker-scaffold14164-snap-gene-0.6 maker-scaffold2025-augustus-gene-2.28 maker-scaffold4987-snap-gene-1.30
maker-scaffold8603-snap-gene-0.30 maker-scaffold1138-snap-gene-1.43 maker-scaffold147-augustus-gene-0.28 maker-scaffold7497-snap-gene-0.31 maker-scaffold2301-augustus-gene-1.53 maker-scaffold13964-augustus-gene-0.12 maker-scaffold1304-snap-gene-0.38 maker-scaffold5912-snap-gene-0.47 maker-scaffold1326-augustus-gene-0.32 maker-scaffold7073-augustus-gene-0.30 snap_masked-scaffold194-abinit-gene-1.2 maker-scaffold3913-augustus-gene-0.11 maker-scaffold4117-augustus-gene-0.41 maker-scaffold4696-snap-gene-1.53 maker-scaffold1372-augustus-gene-1.38 maker-scaffold159-snap-gene-2.28 maker-scaffold1929-snap-gene-1.20 maker-scaffold13705-augustus-gene-0.9 augustus_masked-scaffold1820-abinit-gene-0.9 maker-scaffold10545-snap-gene-0.24 maker-scaffold2583-augustus-gene-1.20 maker-scaffold1849-augustus-gene-1.44 maker-scaffold1067-snap-gene-0.33 augustus_masked-scaffold430-abinit-gene-0.4 maker-scaffold7500-snap-gene-0.51
maker-scaffold1013-snap-gene-1.15 snap_masked-scaffold9364-abinit-gene-0.6 maker-scaffold1162-augustus-gene-0.7 augustus_masked-scaffold883-abinit-gene-2.4 maker-scaffold2906-snap-gene-1.37 maker-scaffold1156-augustus-gene-0.33 maker-scaffold4278-augustus-gene-1.49 snap_masked-scaffold3626-abinit-gene-0.29 maker-scaffold1298-augustus-gene-1.18 maker-scaffold4531-snap-gene-0.29 maker-scaffold1441-augustus-gene-0.32 maker-scaffold3936-augustus-gene-0.26 maker-scaffold3761-augustus-gene-0.45 maker-scaffold17886-augustus-gene-0.9 maker-scaffold2922-augustus-gene-1.28 maker-scaffold4566-snap-gene-1.34 maker-scaffold8549-augustus-gene-0.34 maker-scaffold38-snap-gene-0.30 maker-scaffold1867-snap-gene-0.47 maker-scaffold8752-snap-gene-0.7 maker-scaffold10711-augustus-gene-0.16 maker-scaffold942-augustus-gene-2.37 snap_masked-scaffold589-abinit-gene-1.6 maker-scaffold21-snap-gene-3.72 maker-scaffold5349-augustus-gene-0.15
maker-scaffold16447-augustus-gene-0.3 maker-scaffold69-snap-gene-1.27 maker-scaffold3378-snap-gene-2.36 maker-scaffold10161-augustus-gene-0.33 maker-scaffold7346-augustus-gene-0.17 maker-scaffold442-augustus-gene-0.48 maker-scaffold8367-snap-gene-1.19 maker-scaffold816-augustus-gene-0.32 maker-scaffold2972-snap-gene-1.60 augustus_masked-scaffold12077-abinit-gene-0.20 maker-scaffold2276-snap-gene-1.13 snap_masked-scaffold3795-abinit-gene-0.14 snap_masked-scaffold252-abinit-gene-1.5 maker-scaffold4270-augustus-gene-0.24 maker-scaffold925-snap-gene-3.35 augustus_masked-scaffold11577-abinit-gene-0.0 maker-scaffold2585-augustus-gene-0.36 maker-scaffold7085-snap-gene-0.47 maker-scaffold4087-augustus-gene-0.27 maker-scaffold7837-augustus-gene-0.25 maker-scaffold5751-snap-gene-0.44 snap_masked-scaffold4270-abinit-gene-1.8 snap_masked-scaffold6056-abinit-gene-0.6 maker-scaffold10562-snap-gene-0.11 snap_masked-scaffold2070-abinit-gene-0.20
maker-scaffold3062-augustus-gene-0.24 maker-scaffold3293-snap-gene-0.54 maker-scaffold2976-augustus-gene-0.26 maker-scaffold11261-augustus-gene-0.17 maker-scaffold2025-snap-gene-1.46 maker-scaffold5242-snap-gene-0.29 maker-scaffold7700-augustus-gene-0.31 maker-scaffold52-augustus-gene-0.30 maker-scaffold6243-augustus-gene-0.36 snap_masked-scaffold7252-abinit-gene-0.25 snap_masked-scaffold10799-abinit-gene-0.9 snap_masked-scaffold8058-abinit-gene-0.9 maker-scaffold2436-augustus-gene-0.24 maker-scaffold71-augustus-gene-0.34 maker-scaffold2045-snap-gene-2.63 snap_masked-scaffold231-abinit-gene-2.25 maker-scaffold2355-snap-gene-0.29 maker-scaffold3652-snap-gene-0.49 maker-scaffold5550-snap-gene-0.36 maker-scaffold482-snap-gene-1.27 maker-scaffold7148-augustus-gene-0.26 maker-scaffold1510-augustus-gene-1.36 maker-scaffold6512-snap-gene-1.20 snap_masked-scaffold7922-abinit-gene-1.17 maker-scaffold5744-snap-gene-1.13
maker-scaffold1750-augustus-gene-0.37 maker-scaffold655-augustus-gene-0.28 maker-scaffold3284-snap-gene-0.31 augustus_masked-scaffold6918-abinit-gene-2.2 maker-scaffold1538-augustus-gene-1.12 augustus_masked-scaffold7880-abinit-gene-1.2 snap_masked-scaffold3774-abinit-gene-0.7 augustus_masked-scaffold5482-abinit-gene-1.0 maker-scaffold271-augustus-gene-1.29 maker-scaffold4056-snap-gene-0.17 maker-scaffold8618-augustus-gene-0.18 maker-scaffold1529-snap-gene-0.31 maker-scaffold1596-snap-gene-0.37 maker-scaffold4990-snap-gene-0.28 maker-scaffold135-snap-gene-1.50 maker-scaffold2533-augustus-gene-0.22 maker-scaffold3538-augustus-gene-0.30 maker-scaffold329-augustus-gene-0.19 maker-scaffold2559-augustus-gene-1.33 maker-scaffold3896-snap-gene-0.35 maker-scaffold271-snap-gene-3.50 augustus_masked-scaffold202-abinit-gene-1.7 snap_masked-scaffold6999-abinit-gene-0.15 snap_masked-scaffold6468-abinit-gene-0.19 maker-scaffold4349-snap-gene-2.49
maker-scaffold4380-snap-gene-1.45 maker-scaffold7181-augustus-gene-0.19 maker-scaffold5973-augustus-gene-0.26 maker-scaffold1898-snap-gene-0.55 maker-scaffold4316-augustus-gene-1.39 snap_masked-scaffold3652-abinit-gene-0.27 maker-scaffold2804-snap-gene-1.26 maker-scaffold3334-augustus-gene-1.33 maker-scaffold297-snap-gene-1.46 maker-scaffold7057-augustus-gene-0.29 snap_masked-scaffold3137-abinit-gene-0.1 augustus_masked-scaffold2976-abinit-gene-1.0 snap_masked-scaffold5151-abinit-gene-0.16 maker-scaffold2199-snap-gene-1.43 maker-scaffold867-snap-gene-1.32 maker-scaffold3941-snap-gene-0.35 snap_masked-scaffold489-abinit-gene-1.46 snap_masked-scaffold547-abinit-gene-1.13 snap_masked-scaffold196-abinit-gene-1.24 maker-scaffold7892-snap-gene-0.45 maker-scaffold8058-augustus-gene-0.10 maker-scaffold100-augustus-gene-0.29 maker-scaffold7689-augustus-gene-0.42 maker-scaffold7344-snap-gene-0.18 augustus_masked-scaffold10402-abinit-gene-0.1
augustus_masked-scaffold7636-abinit-gene-0.0 maker-scaffold781-snap-gene-1.44 maker-scaffold5210-snap-gene-0.35 maker-scaffold2891-snap-gene-1.33 maker-scaffold901-augustus-gene-0.37 maker-scaffold9978-snap-gene-0.58 maker-scaffold9972-snap-gene-0.54 maker-scaffold1383-snap-gene-1.14 maker-scaffold5472-snap-gene-0.39 maker-scaffold6023-snap-gene-0.46 maker-scaffold3287-snap-gene-1.19 maker-scaffold2844-snap-gene-0.19 maker-scaffold4314-snap-gene-0.36 snap_masked-scaffold5153-abinit-gene-0.31 maker-scaffold4687-snap-gene-0.41 maker-scaffold993-snap-gene-1.9 maker-scaffold6284-augustus-gene-0.34 maker-scaffold4190-snap-gene-0.30 maker-scaffold263-snap-gene-0.56 maker-scaffold722-snap-gene-4.44 maker-scaffold2987-augustus-gene-0.32 maker-scaffold18010-snap-gene-0.5 maker-scaffold991-snap-gene-1.29 snap_masked-scaffold2871-abinit-gene-3.14 maker-scaffold3807-snap-gene-0.41
maker-scaffold2165-augustus-gene-1.33 maker-scaffold334-snap-gene-0.32 maker-scaffold850-augustus-gene-0.25 maker-scaffold555-augustus-gene-2.18 maker-scaffold18379-augustus-gene-0.7 maker-scaffold555-snap-gene-1.58 maker-scaffold8772-snap-gene-0.24 maker-scaffold5489-augustus-gene-0.26 snap_masked-scaffold2613-abinit-gene-0.8 maker-scaffold3598-snap-gene-0.40 maker-scaffold5498-augustus-gene-0.23 maker-scaffold9952-augustus-gene-0.12 maker-scaffold2897-snap-gene-1.53 augustus_masked-scaffold1023-abinit-gene-1.1 maker-scaffold2944-snap-gene-0.35 maker-scaffold1004-augustus-gene-1.27 maker-scaffold1813-augustus-gene-0.31 maker-scaffold2130-augustus-gene-2.24 snap_masked-scaffold4168-abinit-gene-0.17 maker-scaffold1809-augustus-gene-0.33 maker-scaffold815-snap-gene-2.30 maker-scaffold4249-snap-gene-2.20 maker-scaffold698-augustus-gene-0.45 maker-scaffold12179-augustus-gene-0.12 maker-scaffold3712-snap-gene-1.31
maker-scaffold4546-snap-gene-0.50 maker-scaffold2536-augustus-gene-0.40 snap_masked-scaffold3715-abinit-gene-0.36 maker-scaffold8793-augustus-gene-0.28 augustus_masked-scaffold6267-abinit-gene-0.5 maker-scaffold12047-augustus-gene-0.34 maker-scaffold9006-augustus-gene-0.20 maker-scaffold4585-snap-gene-0.37 maker-scaffold756-snap-gene-0.46 augustus_masked-scaffold313-abinit-gene-0.6 maker-scaffold7931-augustus-gene-1.38 maker-scaffold821-snap-gene-0.41 maker-scaffold1934-snap-gene-0.55 maker-scaffold12566-augustus-gene-0.19 maker-scaffold848-snap-gene-1.48 maker-scaffold937-snap-gene-0.53 maker-scaffold12936-augustus-gene-0.8 maker-scaffold726-snap-gene-0.37 maker-scaffold4585-augustus-gene-2.21 maker-scaffold9006-augustus-gene-0.21 maker-scaffold4190-augustus-gene-0.26 maker-scaffold4128-snap-gene-0.47 maker-scaffold624-snap-gene-1.36 maker-scaffold4053-snap-gene-0.45 maker-scaffold325-augustus-gene-0.16
maker-scaffold4205-augustus-gene-0.30 maker-scaffold7070-snap-gene-0.18 maker-scaffold1753-augustus-gene-0.35 snap_masked-scaffold225-abinit-gene-0.23 maker-scaffold822-snap-gene-0.34 augustus_masked-scaffold6969-abinit-gene-1.0 snap_masked-scaffold8261-abinit-gene-0.18 maker-scaffold5530-augustus-gene-0.29 snap_masked-scaffold1603-abinit-gene-0.20 maker-scaffold1278-augustus-gene-2.25 maker-scaffold5423-snap-gene-0.13 maker-scaffold8181-snap-gene-0.31 maker-scaffold481-augustus-gene-1.22 maker-scaffold3901-augustus-gene-0.27 maker-scaffold1405-augustus-gene-0.23 maker-scaffold2295-snap-gene-0.15 augustus_masked-scaffold2699-abinit-gene-0.16 snap_masked-scaffold4671-abinit-gene-1.36 snap_masked-scaffold3227-abinit-gene-0.16 maker-scaffold3126-snap-gene-1.16 maker-scaffold1986-snap-gene-0.16 maker-scaffold5751-augustus-gene-0.38 maker-scaffold2327-augustus-gene-1.33 maker-scaffold775-augustus-gene-0.16 maker-scaffold5854-augustus-gene-0.36
maker-scaffold3312-snap-gene-0.30 maker-scaffold9972-augustus-gene-1.39 augustus_masked-scaffold3091-abinit-gene-0.0 augustus_masked-scaffold7347-abinit-gene-1.6 snap_masked-scaffold2866-abinit-gene-0.13 augustus_masked-scaffold1281-abinit-gene-3.11 snap_masked-scaffold1697-abinit-gene-0.20 augustus_masked-scaffold4103-abinit-gene-2.3 snap_masked-scaffold3511-abinit-gene-0.12 snap_masked-scaffold4-abinit-gene-1.31 maker-scaffold5733-snap-gene-0.24 maker-scaffold2926-snap-gene-1.20 maker-scaffold2926-snap-gene-0.54 snap_masked-scaffold11577-abinit-gene-0.5 maker-scaffold477-snap-gene-0.7 maker-scaffold5813-augustus-gene-0.21 maker-scaffold7573-augustus-gene-0.7 maker-scaffold925-augustus-gene-4.8 maker-scaffold1152-augustus-gene-0.33 maker-scaffold828-snap-gene-0.60 snap_masked-scaffold4168-abinit-gene-0.14 augustus_masked-scaffold2422-abinit-gene-0.7 augustus_masked-scaffold802-abinit-gene-0.4 maker-scaffold9846-snap-gene-0.35 augustus_masked-scaffold3116-abinit-gene-2.1
snap_masked-scaffold10024-abinit-gene-0.4 augustus_masked-scaffold11190-abinit-gene-0.13 maker-scaffold832-snap-gene-1.26 maker-scaffold643-augustus-gene-1.38 maker-scaffold6156-snap-gene-0.8 maker-scaffold1949-augustus-gene-1.15

Regulon: augustus_masked-scaffold2229-abinit-gene-0.4 targets
